One subsystem of EMBL GEMs Streptomyces jeddahensis G25 2015, a genome-scale metabolic model of Streptomyces jeddahensis G25 2015: 161 reactions and 111 genes.
The model file names no subsystems; reactions are grouped by the subsystem or pathway that their identifiers have in BiGG, VMH, KEGG or MetaCyc, so a group may be only a fragment of its pathway.

reaction | equation | compartment | EC | gene rule | PMID
1,2 diacylglycerol transport via flipping (periplasm to cytoplasm, n-C12:0) | 1,2-Diacyl-sn-glycerol (didodecanoyl, n-C12:0) [periplasm] => 1,2-Diacyl-sn-glycerol (didodecanoyl, n-C12:0) [cytosol] | several | - | - | -
1,2 diacylglycerol transport via flipping (periplasm to cytoplasm, n-C14:1) | 1,2-Diacyl-sn-glycerol (ditetradec-7-enoyl, n-C14:1) [periplasm] => 1,2-Diacyl-sn-glycerol (ditetradec-7-enoyl, n-C14:1) [cytosol] | several | - | - | -
1,2 diacylglycerol transport via flipping (periplasm to cytoplasm, n-C16:0) | 1,2-Diacyl-sn-glycerol (dihexadecanoyl, n-C16:0) [periplasm] => 1,2-Diacyl-sn-glycerol (dihexadecanoyl, n-C16:0) [cytosol] | several | - | - | -
1,2 diacylglycerol transport via flipping (periplasm to cytoplasm, n-C16:1) | 1,2-Diacyl-sn-glycerol (dihexadec-9-enoyl, n-C16:1) [periplasm] => 1,2-Diacyl-sn-glycerol (dihexadec-9-enoyl, n-C16:1) [cytosol] | several | - | - | -
1,2 diacylglycerol transport via flipping (periplasm to cytoplasm, n-C18:0) | 1,2-Diacyl-sn-glycerol (dioctadecanoyl, n-C18:0) [periplasm] => 1,2-Diacyl-sn-glycerol (dioctadecanoyl, n-C18:0) [cytosol] | several | - | - | -
1,2 diacylglycerol transport via flipping (periplasm to cytoplasm, n-C18:1) | 1,2-Diacyl-sn-glycerol (dioctadec-11-enoyl, n-C18:1) [periplasm] => 1,2-Diacyl-sn-glycerol (dioctadec-11-enoyl, n-C18:1) [cytosol] | several | - | - | -
2-Acyl-sn-glycero-3-phosphoethanolamine (n-C14:0) transporter via facilitated diffusion (periplasm) | 2-Acyl-sn-glycero-3-phosphoethanolamine (n-C14:0) [periplasm] => 2-Acyl-sn-glycero-3-phosphoethanolamine (n-C14:0) [cytosol] | several | - | - | -
2-Acyl-sn-glycero-3-phosphoethanolamine (n-C14:1) transporter via facilitated diffusion (periplasm) | 2-Acyl-sn-glycero-3-phosphoethanolamine (n-C14:1) [periplasm] => 2-Acyl-sn-glycero-3-phosphoethanolamine (n-C14:1) [cytosol] | several | - | - | -
2-Acyl-sn-glycero-3-phosphoethanolamine (n-C16:0) transporter via facilitated diffusion (periplasm) | 2-Acyl-sn-glycero-3-phosphoethanolamine (n-C16:0) [periplasm] => 2-Acyl-sn-glycero-3-phosphoethanolamine (n-C16:0) [cytosol] | several | - | - | -
2-Acyl-sn-glycero-3-phosphoethanolamine (n-C16:1) transporter via facilitated diffusion (periplasm) | 2-Acyl-sn-glycero-3-phosphoethanolamine (n-C16:1) [periplasm] => 2-Acyl-sn-glycero-3-phosphoethanolamine (n-C16:1) [cytosol] | several | - | - | -
2-Acyl-sn-glycero-3-phosphoethanolamine (n-C18:0) transporter via facilitated diffusion (periplasm) | 2-Acyl-sn-glycero-3-phosphoethanolamine (n-C18:0) [periplasm] => 2-Acyl-sn-glycero-3-phosphoethanolamine (n-C18:0) [cytosol] | several | - | - | -
2-Acyl-sn-glycero-3-phosphoethanolamine (n-C18:1) transporter via facilitated diffusion (periplasm) | 2-Acyl-sn-glycero-3-phosphoethanolamine (n-C18:1) [periplasm] => 2-Acyl-sn-glycero-3-phosphoethanolamine (n-C18:1) [cytosol] | several | - | - | -
2-Acyl-sn-glycero-3-phosphoglycerol (n-C12:0) transporter via facilitated diffusion (periplasm) | 2-Acyl-sn-glycero-3-phosphoglycerol (n-C12:0) [periplasm] => 2-Acyl-sn-glycero-3-phosphoglycerol (n-C12:0) [cytosol] | several | - | - | -
2-Acyl-sn-glycero-3-phosphoglycerol (n-C14:0) transporter via facilitated diffusion (periplasm) | 2-Acyl-sn-glycero-3-phosphoglycerol (n-C14:0) [periplasm] => 2-Acyl-sn-glycero-3-phosphoglycerol (n-C14:0) [cytosol] | several | - | - | -
2-Acyl-sn-glycero-3-phosphoglycerol (n-C16:0) transporter via facilitated diffusion (periplasm) | 2-Acyl-sn-glycero-3-phosphoglycerol (n-C16:0) [periplasm] => 2-Acyl-sn-glycero-3-phosphoglycerol (n-C16:0) [cytosol] | several | - | - | -
2DHGLCNkt tpp | H+ [periplasm] + 2-Dehydro-D-gluconate [periplasm] => H+ [cytosol] + 2-Dehydro-D-gluconate [cytosol] | several | - | - | -
H+/Isovalerate symport (periplasm) | H+ [periplasm] + 3-Methylbutanoic acid [periplasm] => H+ [cytosol] + 3-Methylbutanoic acid [cytosol] | several | - | WP_078067561.1 | -
Na+/Isovalerate symport (periplasm) | Sodium [periplasm] + 3-Methylbutanoic acid [periplasm] => Sodium [cytosol] + 3-Methylbutanoic acid [cytosol] | several | - | WP_078067561.1 | -
4-hydroxybenzoaldehyde transport in via proton symport  (periplasm) | H+ [periplasm] + 4-Hydroxybenzaldehyde [periplasm] => H+ [cytosol] + 4-Hydroxybenzaldehyde [cytosol] | several | - | - | -
4 hydroxyphenylacetate transport in via proton symport periplasm | H+ [periplasm] + 4-Hydroxyphenylacetate [periplasm] => H+ [cytosol] + 4-Hydroxyphenylacetate [cytosol] | several | - | WP_067274243.1 or WP_067276551.1 or WP_067283323.1 or WP_067285606.1 | -
Acetoacetate transport via proton symport  (periplasm) | Acetoacetate [periplasm] + H+ [periplasm] <=> Acetoacetate [cytosol] + H+ [cytosol] | several | - | WP_067281625.1 | -
Acetate reversible transport via proton symport (periplasm) | Acetate [periplasm] + H+ [periplasm] <=> Acetate [cytosol] + H+ [cytosol] | several | - | WP_067284233.1 or WP_078067561.1 | -
Na+/Acetate symport (periplasm) | Acetate [periplasm] + Sodium [periplasm] <=> Acetate [cytosol] + Sodium [cytosol] | several | - | WP_078067561.1 | -
Adenine transport via proton symport (reversible) (periplasm) | Adenine [periplasm] + H+ [periplasm] <=> Adenine [cytosol] + H+ [cytosol] | several | - | WP_067281043.1 | -
Adenosine transport in via proton symport (periplasm) | Adenosine [periplasm] + H+ [periplasm] <=> Adenosine [cytosol] + H+ [cytosol] | several | - | - | -
2-oxoglutarate reversible transport via symport (periplasm) | 2-Oxoglutarate [periplasm] + H+ [periplasm] <=> 2-Oxoglutarate [cytosol] + H+ [cytosol] | several | - | WP_078067031.1 | -
L-alanine transport via ABC system (periplasm) | ATP [cytosol] + H2O [cytosol] + L-Alanine [periplasm] => ADP [cytosol] + L-Alanine [cytosol] + H+ [cytosol] + Phosphate [cytosol] | several | - | WP_067277538.1 and WP_067277539.1 and WP_067277542.1 and WP_067277813.1 and WP_078067214.1 | -
D-alanyl-D-alanine (DalaDala) transport via ABC system (periplasm) | ATP [cytosol] + H2O [cytosol] + D-Alanyl-D-alanine [periplasm] => ADP [cytosol] + D-Alanyl-D-alanine [cytosol] + H+ [cytosol] + Phosphate [cytosol] | several | - | (WP_067271104.1 and WP_067272775.1 and WP_067281919.1 and WP_067284646.1 and WP_067285199.1) or (WP_067284026.1 and WP_067284028.1 and WP_067284047.1 and WP_067284048.1 and WP_067284647.1) | -
L-alanine transport in via proton symport (periplasm) | L-Alanine [periplasm] + H+ [periplasm] => L-Alanine [cytosol] + H+ [cytosol] | several | - | WP_067273824.1 | -
Allantoin transport in via proton symport (periplasm) | Allantoin [periplasm] + H+ [periplasm] <=> Allantoin [cytosol] + H+ [cytosol] | several | - | WP_078067194.1 | -
L-arginine transport via ABC system (periplasm) | ATP [cytosol] + H2O [cytosol] + L-Arginine [periplasm] => ADP [cytosol] + L-Arginine [cytosol] + H+ [cytosol] + Phosphate [cytosol] | several | 3.6.3.21 | WP_067277697.1 and WP_067278290.1 | -
Arginine/agmatine antiport (periplasm) | Agmatine [cytosol] + L-Arginine [periplasm] <=> L-Arginine [cytosol] + Agmatine [periplasm] | several | - | WP_067277153.1 | -
Arginine/ornithine antiporter (periplasm) | Ornithine [cytosol] + L-Arginine [periplasm] <=> L-Arginine [cytosol] + Ornithine [periplasm] | several | - | WP_067278659.1 | -
L-asparagine reversible transport via proton symport (periplasm) | L-Asparagine [periplasm] + H+ [periplasm] <=> L-Asparagine [cytosol] + H+ [cytosol] | several | - | WP_067278639.1 | -
Arsenite efflux via ATP hydrolysis (periplasm) | Arsenite [cytosol] + ATP [cytosol] + H2O [cytosol] => ADP [cytosol] + H+ [cytosol] + Phosphate [cytosol] + Arsenite [periplasm] | several | 3.6.3.16 | WP_067280479.1 | -
Arsenate reversible transport via symport (periplasm) | H+ [periplasm] + Arsenate [periplasm] <=> Arsenate [cytosol] + H+ [cytosol] | several | - | WP_067278135.1 | -
Aspartate transport via proton symport (2 H) (periplasm) | L-Aspartate [periplasm] + 2 H+ [periplasm] => L-Aspartate [cytosol] + 2 H+ [cytosol] | several | - | WP_067284233.1 | -
Beta-alanine transport in via proton symport (periplasm) | Beta-Alanine [periplasm] + H+ [periplasm] => Beta-Alanine [cytosol] + H+ [cytosol] | several | - | WP_067273824.1 | -
Butanesulfonate transport via ABC system (periplasm) | ATP [cytosol] + H2O [cytosol] + Butanesulfonate [periplasm] => ADP [cytosol] + Butanesulfonate [cytosol] + H+ [cytosol] + Phosphate [cytosol] | several | - | (WP_067279310.1 and WP_067283406.1 and WP_067283408.1) or (WP_067280119.1 and WP_067280122.1 and WP_067280123.1) | -
Butyrate transport via proton symport, reversible (periplasm) | Butyrate (n-C4:0) [periplasm] + H+ [periplasm] <=> Butyrate (n-C4:0) [cytosol] + H+ [cytosol] | several | - | WP_067281625.1 or WP_078067561.1 | -
Butyrate transport via sodium symport (periplasm) | Butyrate (n-C4:0) [periplasm] + Sodium [periplasm] => Butyrate (n-C4:0) [cytosol] + Sodium [cytosol] | several | - | WP_078067561.1 | -
Benzyl alcohol transport in via proton symport (periplasm) | H+ [periplasm] + Benzyl alcohol [periplasm] => H+ [cytosol] + Benzyl alcohol [cytosol] | several | - | - | -
Benzoate transport in via proton symport (periplasm) | H+ [periplasm] + Benzoate [periplasm] => H+ [cytosol] + Benzoate [cytosol] | several | - | WP_067284233.1 or WP_078067192.1 | -
Calcium transport via ABC system (periplasm) | ATP [cytosol] + H2O [cytosol] + Calcium [periplasm] => ADP [cytosol] + Calcium [cytosol] + H+ [cytosol] + Phosphate [cytosol] | several | 3.6.3.8 | WP_067281066.1 | -
Catechol transport via diffusion   periplasm | Catechol [periplasm] <=> Catechol [cytosol] | several | - | - | -
Cellobiose transport via PEPPyr PTS | Phosphoenolpyruvate [cytosol] + Cellobiose [extracellular space] => Pyruvate [cytosol] + 6pgg c [cytosol] | several | - | - | -
Pyruvate reversible transport via proton symport (periplasm) | H+ [periplasm] + Pyruvate [periplasm] <=> H+ [cytosol] + Pyruvate [cytosol] | several | - | WP_078067561.1 | -
L-Cysteinylglycine (Cys-Gly) transport via ABC system (periplasm) | ATP [cytosol] + H2O [cytosol] + Cys-Gly [periplasm] => ADP [cytosol] + Cys-Gly [cytosol] + H+ [cytosol] + Phosphate [cytosol] | several | - | WP_067284026.1 and WP_067284028.1 and WP_067284047.1 and WP_067284048.1 and WP_067284647.1 | -
CITt kt | Citrate [periplasm] + H+ [periplasm] => Citrate [cytosol] + H+ [cytosol] | several | - | WP_067271863.1 | -
CO2 transporter via diffusion (periplasm) | CO2 [periplasm] <=> CO2 [cytosol] | several | - | none (spontaneous) | -
Cytidine transport in via proton symport (periplasm) | Cytidine [periplasm] + H+ [periplasm] <=> Cytidine [cytosol] + H+ [cytosol] | several | - | - | -
D-alanine transport in via proton symport (periplasm) | D-Alanine [periplasm] + H+ [periplasm] => D-Alanine [cytosol] + H+ [cytosol] | several | - | WP_067273824.1 | -
D-lactate transport via proton symport (periplasm) | H+ [periplasm] + D-Lactate [periplasm] <=> H+ [cytosol] + D-Lactate [cytosol] | several | - | WP_067272671.1 | -
D-serine transport in via proton symport (periplasm) | H+ [periplasm] + D-Serine [periplasm] => H+ [cytosol] + D-Serine [cytosol] | several | - | WP_067273824.1 | -
Ethanesulfonate transport via ABC system (periplasm) | ATP [cytosol] + H2O [cytosol] + Ethanesulfonate [periplasm] => ADP [cytosol] + Ethanesulfonate [cytosol] + H+ [cytosol] + Phosphate [cytosol] | several | - | (WP_067271771.1 and WP_067280119.1 and WP_067280122.1) or (WP_067279310.1 and WP_067283406.1 and WP_067283408.1) or (WP_067280119.1 and WP_067280122.1 and WP_067280123.1) | -
Ethanol reversible transport via diffusion (periplasm) | Ethanol [periplasm] <=> Ethanol [cytosol] | several | - | none (spontaneous) | -
Fatty-acid--CoA ligase (isobutanoate transport via vectoral Co-A coupling) | ATP [cytosol] + CoA [cytosol] + H+ [periplasm] + Isobutyrate [periplasm] => AMP [cytosol] + H+ [cytosol] + Diphosphate [cytosol] + Isobutyryl-CoA [cytosol] | several | - | WP_067285236.1 | -
Fatty-acid--CoA ligase (butanoate transport via vectoral Co-A coupling) | ATP [cytosol] + CoA [cytosol] + Butyrate (n-C4:0) [periplasm] + H+ [periplasm] => AMP [cytosol] + Butanoyl-CoA [cytosol] + H+ [cytosol] + Diphosphate [cytosol] | several | - | WP_067285236.1 | -
Fatty-acid--CoA ligase (isovalerate transport via vectoral Co-A coupling) | ATP [cytosol] + CoA [cytosol] + H+ [periplasm] + 3-Methylbutanoic acid [periplasm] => AMP [cytosol] + H+ [cytosol] + Diphosphate [cytosol] + Isovaleryl-CoA [cytosol] | several | - | WP_067285236.1 | -
Iron (II) transport via ABC system (GTP) (periplasm) | GTP [cytosol] + H2O [cytosol] + Fe2+ [periplasm] => Fe2+ [cytosol] + GDP [cytosol] + H+ [cytosol] + Phosphate [cytosol] | several | - | WP_067272072.1 | -
Iron (III) transport via ABC system (GTP) (periplasm) | GTP [cytosol] + H2O [cytosol] + Fe3+ [periplasm] => Fe3+ [cytosol] + GDP [cytosol] + H+ [cytosol] + Phosphate [cytosol] | several | - | WP_067272072.1 | -
Enterochelin transport2 via ABC system periplasm | ATP [cytosol] + Enterochelin [cytosol] + H2O [cytosol] => ADP [cytosol] + H+ [cytosol] + Phosphate [cytosol] + Enterochelin [periplasm] | several | - | WP_067280855.1 | -
Enterochelin transport (secretion) | Enterochelin [cytosol] + H+ [periplasm] => H+ [cytosol] + Enterochelin [periplasm] | several | - | WP_067278781.1 | -
Fumarate transport via proton symport (2 H) (periplasm) | Fumarate [periplasm] + 2 H+ [periplasm] => Fumarate [cytosol] + 2 H+ [cytosol] | several | - | WP_067284233.1 | -
Sn-glycerol-3-phosphoethanolamine transport via ABC system (periplasm) | ATP [cytosol] + H2O [cytosol] + Sn-Glycero-3-phosphoethanolamine [periplasm] => ADP [cytosol] + Sn-Glycero-3-phosphoethanolamine [cytosol] + H+ [cytosol] + Phosphate [cytosol] | several | - | (WP_067271851.1 and WP_067272241.1 and WP_067273115.1 and WP_067273118.1) or (WP_067271851.1 and WP_067272241.1 and WP_067273115.1 and WP_067280926.1) or (WP_067271851.1 and WP_067272241.1 and WP_067273118.1 and WP_067276602.1) or (WP_067271851.1 and WP_067272241.1 and WP_067273118.1 and WP_067279803.1) or (WP_067271851.1 and WP_067272241.1 and WP_067276602.1 and WP_067280926.1) or (WP_067272241.1 and WP_067273115.1 and WP_067273118.1 and WP_067280450.1) or (WP_067272241.1 and WP_067273115.1 and WP_067280450.1 and WP_067280926.1) | -
Sn-glycerol-3-phosphoglycerol transport via ABC system (periplasm) | ATP [cytosol] + H2O [cytosol] + Glycerophosphoglycerol [periplasm] => ADP [cytosol] + Glycerophosphoglycerol [cytosol] + H+ [cytosol] + Phosphate [cytosol] | several | - | (WP_067271851.1 and WP_067272241.1 and WP_067273115.1 and WP_067273118.1) or (WP_067271851.1 and WP_067272241.1 and WP_067273115.1 and WP_067280926.1) or (WP_067271851.1 and WP_067272241.1 and WP_067273118.1 and WP_067276602.1) or (WP_067271851.1 and WP_067272241.1 and WP_067273118.1 and WP_067279803.1) or (WP_067271851.1 and WP_067272241.1 and WP_067276602.1 and WP_067280926.1) or (WP_067272241.1 and WP_067273115.1 and WP_067273118.1 and WP_067280450.1) or (WP_067272241.1 and WP_067273115.1 and WP_067280450.1 and WP_067280926.1) | -
D-galactose transport via ABC system (periplasm) | ATP [cytosol] + H2O [cytosol] + D-Galactose [periplasm] => ADP [cytosol] + D-Galactose [cytosol] + H+ [cytosol] + Phosphate [cytosol] | several | 3.6.3.17 | (WP_067277278.1 and WP_067277280.1 and WP_067277283.1 and WP_067277284.1) or (WP_067277278.1 and WP_067277280.1 and WP_067277284.1 and WP_067284338.1) | -
D-galactose transport in via proton symport (periplasm) | D-Galactose [periplasm] + H+ [periplasm] => D-Galactose [cytosol] + H+ [cytosol] | several | - | WP_078066918.1 or WP_078067616.1 | -
D-galacturonate transport via proton symport, reversible (periplasm) | D-Galacturonate [periplasm] + H+ [periplasm] <=> D-Galacturonate [cytosol] + H+ [cytosol] | several | - | WP_078067616.1 | -
D-gluconate transport via proton symport, reversible (periplasm) | D-Gluconate [periplasm] + H+ [periplasm] <=> D-Gluconate [cytosol] + H+ [cytosol] | several | - | WP_067272286.1 or WP_067276751.1 | -
D-glucose transport in via proton symport (periplasm) | D-Glucose [periplasm] + H+ [periplasm] => D-Glucose [cytosol] + H+ [cytosol] | several | - | WP_067274550.1 or WP_078066918.1 or WP_078067616.1 | -
D-glucuronate transport via proton symport, reversible (periplasm) | D-Glucuronate [periplasm] + H+ [periplasm] <=> D-Glucuronate [cytosol] + H+ [cytosol] | several | - | WP_078067616.1 | -
L-glutamine transport via ABC system (periplasm) | ATP [cytosol] + H2O [cytosol] + L-Glutamine [periplasm] => ADP [cytosol] + L-Glutamine [cytosol] + H+ [cytosol] + Phosphate [cytosol] | several | 3.6.3.21 | (WP_067277697.1 and WP_067278290.1) or (WP_067272430.1 and WP_067277700.1 and WP_067278197.1) or (WP_067277538.1 and WP_067277539.1 and WP_067277542.1 and WP_067277813.1 and WP_078067214.1) | -
Sn-Glycerol 3-phosphate transport via ABC system (periplasm) | ATP [cytosol] + H2O [cytosol] + Glycerol 3-phosphate [periplasm] => ADP [cytosol] + Glycerol 3-phosphate [cytosol] + H+ [cytosol] + Phosphate [cytosol] | several | 3.6.3.20 | (WP_067271851.1 and WP_067272241.1 and WP_067273115.1 and WP_067273118.1) or (WP_067271851.1 and WP_067272241.1 and WP_067273115.1 and WP_067280926.1) or (WP_067271851.1 and WP_067272241.1 and WP_067273118.1 and WP_067276602.1) or (WP_067271851.1 and WP_067272241.1 and WP_067273118.1 and WP_067279803.1) or (WP_067271851.1 and WP_067272241.1 and WP_067276602.1 and WP_067280926.1) or (WP_067272241.1 and WP_067273115.1 and WP_067273118.1 and WP_067280450.1) or (WP_067272241.1 and WP_067273115.1 and WP_067280450.1 and WP_067280926.1) | -
Glycolate transport via proton symport, reversible (periplasm) | Glycolate [periplasm] + H+ [periplasm] <=> Glycolate [cytosol] + H+ [cytosol] | several | - | WP_067272671.1 | -
Glycerol transport via channel (periplasm) | Glycerol [cytosol] <=> Glycerol [periplasm] | several | - | WP_067279713.1 (can also be spontaneous) | -
Glycine transport in via proton symport (periplasm) | Glycine [periplasm] + H+ [periplasm] => Glycine [cytosol] + H+ [cytosol] | several | - | WP_067273824.1 | -
Guanosine transport in via proton symport (periplasm) | Guanosine [periplasm] + H+ [periplasm] => Guanosine [cytosol] + H+ [cytosol] | several | - | - | -
Guanine transport in via proton symport (periplasm) | Guanine [periplasm] + H+ [periplasm] => Guanine [cytosol] + H+ [cytosol] | several | - | WP_067281043.1 | -
H2O transport via diffusion (periplasm) | H2O [periplasm] <=> H2O [cytosol] | several | - | none (spontaneous) | -
Hexanoate transport via proton symport, reversible (periplasm) | H+ [periplasm] + Hexanoate (n-C6:0) [periplasm] <=> H+ [cytosol] + Hexanoate (n-C6:0) [cytosol] | several | - | WP_067281625.1 | -
L-histidine transport via ABC system (periplasm) | ATP [cytosol] + H2O [cytosol] + L-Histidine [periplasm] => ADP [cytosol] + H+ [cytosol] + L-Histidine [cytosol] + Phosphate [cytosol] | several | 3.6.3.21 | (WP_067277697.1 and WP_067278290.1) or (WP_067277538.1 and WP_067277539.1 and WP_067277542.1 and WP_067277813.1 and WP_078067214.1) | -
Hypoxanthine transport in via proton symport (periplasm) | H+ [periplasm] + Hypoxanthine [periplasm] => H+ [cytosol] + Hypoxanthine [cytosol] | several | - | WP_067281043.1 | -
ICITt kt | H+ [periplasm] + Isocitrate [periplasm] <=> H+ [cytosol] + Isocitrate [cytosol] | several | - | WP_067271863.1 | -
L-isoleucine transport via ABC system (periplasm) | ATP [cytosol] + H2O [cytosol] + L-Isoleucine [periplasm] => ADP [cytosol] + H+ [cytosol] + L-Isoleucine [cytosol] + Phosphate [cytosol] | several | - | (WP_067271375.1 and WP_067271603.1 and WP_067278924.1 and WP_067278931.1 and WP_067281955.1) or (WP_067271378.1 and WP_067271381.1 and WP_067271605.1 and WP_067278927.1 and WP_067283657.1) | -
Na+/myo-inositol symporter (periplasm) | Myo-Inositol [periplasm] + Sodium [periplasm] => Myo-Inositol [cytosol] + Sodium [cytosol] | several | - | WP_067276068.1 | -
Isethionate transport via ABC system (periplasm) | ATP [cytosol] + H2O [cytosol] + Isethionic acid [periplasm] => ADP [cytosol] + H+ [cytosol] + Isethionic acid [cytosol] + Phosphate [cytosol] | several | - | (WP_067271771.1 and WP_067280119.1 and WP_067280122.1) or (WP_067279310.1 and WP_067283406.1 and WP_067283408.1) or (WP_067280119.1 and WP_067280122.1 and WP_067280123.1) | -
Lactose transport via proton aniport (periplasm) | Lactose [cytosol] + H+ [periplasm] => H+ [cytosol] + Lactose [periplasm] | several | - | WP_078067116.1 | -
L-cysteate transport via ABC system (periplasm) | ATP [cytosol] + H2O [cytosol] + L-Cysteate [periplasm] => ADP [cytosol] + H+ [cytosol] + Phosphate [cytosol] + L-Cysteate [cytosol] | several | - | WP_067279310.1 and WP_067283406.1 and WP_067283408.1 | -
L-leucine transport via ABC system (periplasm) | ATP [cytosol] + H2O [cytosol] + L-Leucine [periplasm] => ADP [cytosol] + H+ [cytosol] + L-Leucine [cytosol] + Phosphate [cytosol] | several | - | (WP_067271375.1 and WP_067271603.1 and WP_067278924.1 and WP_067278931.1 and WP_067281955.1) or (WP_067271378.1 and WP_067271381.1 and WP_067271605.1 and WP_067278927.1 and WP_067283657.1) or (WP_067277538.1 and WP_067277539.1 and WP_067277542.1 and WP_067277813.1 and WP_078067214.1) | -
L-lactate reversible transport via proton symport (periplasm) | H+ [periplasm] + L-Lactate [periplasm] <=> H+ [cytosol] + L-Lactate [cytosol] | several | - | WP_067272671.1 | -
D-Malate transport via proton symport (2 H) (periplasm) | 2 H+ [periplasm] + D-Malate [periplasm] => 2 H+ [cytosol] + D-Malate [cytosol] | several | - | WP_067284233.1 | -
Malate transport via proton symport (2 H) (periplasm) | 2 H+ [periplasm] + L-Malate [periplasm] => 2 H+ [cytosol] + L-Malate [cytosol] | several | - | WP_067284233.1 | -
Methanol reversible transport via diffusion (periplasm) | Methanol [periplasm] <=> Methanol [cytosol] | several | - | none (spontaneous) | -
Methanesulfonate transport via ABC system (periplasm) | ATP [cytosol] + H2O [cytosol] + Methanesulfonate [periplasm] => ADP [cytosol] + H+ [cytosol] + Methanesulfonate [cytosol] + Phosphate [cytosol] | several | - | (WP_067271771.1 and WP_067280119.1 and WP_067280122.1) or (WP_067279310.1 and WP_067283406.1 and WP_067283408.1) or (WP_067280119.1 and WP_067280122.1 and WP_067280123.1) | -
Oxaloacetate transport via proton symport 2 H  periplasm | 2 H+ [periplasm] + Oxaloacetate [periplasm] => 2 H+ [cytosol] + Oxaloacetate [cytosol] | several | - | WP_067281061.1 or WP_067284233.1 | -
Orotate transport via proton symport (2 H) (periplasm) | 2 H+ [periplasm] + Orotate [periplasm] => 2 H+ [cytosol] + Orotate [cytosol] | several | - | WP_067284233.1 | -
Oxalate:Formate antiporter (periplasm) | Formate [cytosol] + Oxalate [periplasm] <=> Oxalate [cytosol] + Formate [periplasm] | several | - | WP_067284385.1 | -
Phosphatidate transport via ABC system (n-C12:0, periplasm) | ATP [cytosol] + H2O [cytosol] + 1,2-didodecanoyl-sn-glycerol 3-phosphate [cytosol] => ADP [cytosol] + H+ [cytosol] + Phosphate [cytosol] + 1,2-didodecanoyl-sn-glycerol 3-phosphate [periplasm] | several | - | WP_078067344.1 | -
Phosphatidate transport via ABC system (n-C14:0, periplasm) | ATP [cytosol] + H2O [cytosol] + 1,2-ditetradecanoyl-sn-glycerol 3-phosphate [cytosol] => ADP [cytosol] + H+ [cytosol] + Phosphate [cytosol] + 1,2-ditetradecanoyl-sn-glycerol 3-phosphate [periplasm] | several | - | WP_078067344.1 | -
Phosphatidate transport via ABC system (n-C14:1, periplasm) | ATP [cytosol] + H2O [cytosol] + 1,2-ditetradec-7-enoyl-sn-glycerol 3-phosphate [cytosol] => ADP [cytosol] + H+ [cytosol] + Phosphate [cytosol] + 1,2-ditetradec-7-enoyl-sn-glycerol 3-phosphate [periplasm] | several | - | WP_078067344.1 | -
Phosphatidate transport via ABC system (n-C16:1, periplasm) | ATP [cytosol] + H2O [cytosol] + 1,2-dihexadec-9-enoyl-sn-glycerol 3-phosphate [cytosol] => ADP [cytosol] + H+ [cytosol] + Phosphate [cytosol] + 1,2-dihexadec-9-enoyl-sn-glycerol 3-phosphate [periplasm] | several | - | WP_078067344.1 | -
Phosphatidate transport via ABC system (n-C18:0, periplasm) | ATP [cytosol] + H2O [cytosol] + 1,2-dioctadecanoyl-sn-glycerol 3-phosphate [cytosol] => ADP [cytosol] + H+ [cytosol] + Phosphate [cytosol] + 1,2-dioctadecanoyl-sn-glycerol 3-phosphate [periplasm] | several | - | WP_078067344.1 | -
Phosphatidate transport via ABC system (n-C18:1, periplasm) | ATP [cytosol] + H2O [cytosol] + 1,2-dioctadec-11-enoyl-sn-glycerol 3-phosphate [cytosol] => ADP [cytosol] + H+ [cytosol] + Phosphate [cytosol] + 1,2-dioctadec-11-enoyl-sn-glycerol 3-phosphate [periplasm] | several | - | WP_078067344.1 | -
Phenylacetic acid transport via sodium symport MSF | Sodium [periplasm] + Phenylacetic acid [periplasm] <=> Sodium [cytosol] + Phenylacetic acid [cytosol] | several | - | - | -
Phosphatidylethanolamine transport via ABC system (n-C12:0, periplasm) | ATP [cytosol] + H2O [cytosol] + Phosphatidylethanolamine (didodecanoyl, n-C12:0) [cytosol] => ADP [cytosol] + H+ [cytosol] + Phosphate [cytosol] + Phosphatidylethanolamine (didodecanoyl, n-C12:0) [periplasm] | several | - | WP_078067344.1 | -
Phosphatidylethanolamine transport via ABC system (n-C14:0, periplasm) | ATP [cytosol] + H2O [cytosol] + Phosphatidylethanolamine (ditetradecanoyl, n-C14:0) [cytosol] => ADP [cytosol] + H+ [cytosol] + Phosphate [cytosol] + Phosphatidylethanolamine (ditetradecanoyl, n-C14:0) [periplasm] | several | - | WP_078067344.1 | -
Phosphatidylethanolamine transport via ABC system (n-C14:1, periplasm) | ATP [cytosol] + H2O [cytosol] + Phosphatidylethanolamine (ditetradec-7-enoyl, n-C14:1) [cytosol] => ADP [cytosol] + H+ [cytosol] + Phosphate [cytosol] + Phosphatidylethanolamine (ditetradec-7-enoyl, n-C14:1) [periplasm] | several | - | WP_078067344.1 | -
Phosphatidylethanolamine transport via ABC system (n-C16:0, periplasm) | ATP [cytosol] + H2O [cytosol] + Phosphatidylethanolamine (dihexadecanoyl, n-C16:0) [cytosol] => ADP [cytosol] + H+ [cytosol] + Phosphate [cytosol] + Phosphatidylethanolamine (dihexadecanoyl, n-C16:0) [periplasm] | several | - | WP_078067344.1 | -
Phosphatidylethanolamine transport via ABC system (n-C16:1, periplasm) | ATP [cytosol] + H2O [cytosol] + Phosphatidylethanolamine (dihexadec-9enoyl, n-C16:1) [cytosol] => ADP [cytosol] + H+ [cytosol] + Phosphate [cytosol] + Phosphatidylethanolamine (dihexadec-9enoyl, n-C16:1) [periplasm] | several | - | WP_078067344.1 | -
Phosphatidylethanolamine transport via ABC system (n-C18:0, periplasm) | ATP [cytosol] + H2O [cytosol] + Phosphatidylethanolamine (dioctadecanoyl, n-C18:0) [cytosol] => ADP [cytosol] + H+ [cytosol] + Phosphate [cytosol] + Phosphatidylethanolamine (dioctadecanoyl, n-C18:0) [periplasm] | several | - | WP_078067344.1 | -
Phosphatidylethanolamine transport via ABC system (n-C18:1, periplasm) | ATP [cytosol] + H2O [cytosol] + Phosphatidylethanolamine (dioctadec-11-enoyl, n-C18:1) [cytosol] => ADP [cytosol] + H+ [cytosol] + Phosphate [cytosol] + Phosphatidylethanolamine (dioctadec-11-enoyl, n-C18:1) [periplasm] | several | - | WP_078067344.1 | -
Phosphatidylglycerol transport via ABC system (n-C12:0, periplasm) | ATP [cytosol] + H2O [cytosol] + Phosphatidylglycerol (didodecanoyl, n-C12:0) [cytosol] => ADP [cytosol] + H+ [cytosol] + Phosphate [cytosol] + Phosphatidylglycerol (didodecanoyl, n-C12:0) [periplasm] | several | - | WP_078067344.1 | -
Phosphatidylglycerol transport via ABC system (n-C14:0, periplasm) | ATP [cytosol] + H2O [cytosol] + Phosphatidylglycerol (ditetradecanoyl, n-C14:0) [cytosol] => ADP [cytosol] + H+ [cytosol] + Phosphate [cytosol] + Phosphatidylglycerol (ditetradecanoyl, n-C14:0) [periplasm] | several | - | WP_078067344.1 | -
Phosphatidylglycerol transport via ABC system (n-C16:0, periplasm) | ATP [cytosol] + H2O [cytosol] + Phosphatidylglycerol (dihexadecanoyl, n-C16:0) [cytosol] => ADP [cytosol] + H+ [cytosol] + Phosphate [cytosol] + Phosphatidylglycerol (dihexadecanoyl, n-C16:0) [periplasm] | several | - | WP_078067344.1 | -
Phosphatidylglycerol transport via ABC system (n-C18:1, periplasm) | ATP [cytosol] + H2O [cytosol] + Phosphatidylglycerol (dioctadec-11-enoyl, n-C18:1) [cytosol] => ADP [cytosol] + H+ [cytosol] + Phosphate [cytosol] + Phosphatidylglycerol (dioctadec-11-enoyl, n-C18:1) [periplasm] | several | - | WP_078067344.1 | -
Phosphatidylglycerophosphate transport via ABC system (n-C16:0, periplasm) | ATP [cytosol] + H2O [cytosol] + Phosphatidylglycerophosphate (dihexadecanoyl, n-C16:0) [cytosol] => ADP [cytosol] + H+ [cytosol] + Phosphate [cytosol] + Phosphatidylglycerophosphate (dihexadecanoyl, n-C16:0) [periplasm] | several | - | WP_078067344.1 | -
Protoheme transport via ABC system (periplasm) | ATP [cytosol] + H2O [cytosol] + Protoheme [cytosol] => ADP [cytosol] + H+ [cytosol] + Phosphate [cytosol] + Protoheme [periplasm] | several | 3.6.3.41 | - | -
Inorganic diphosphatase (one proton translocation) (periplasm) | H2O [cytosol] + Diphosphate [cytosol] => 2 Phosphate [cytosol] + H+ [periplasm] | several | 3.6.1.1 | WP_067282855.1 | -
H+/Propionate symporter (periplasm) | H+ [periplasm] + Propionate (n-C3:0) [periplasm] => H+ [cytosol] + Propionate (n-C3:0) [cytosol] | several | - | WP_078067561.1 | -
Na+/Propionate symporter (periplasm) | Sodium [periplasm] + Propionate (n-C3:0) [periplasm] => Sodium [cytosol] + Propionate (n-C3:0) [cytosol] | several | - | WP_078067561.1 | -
L-proline transport via ABC system (periplasm) | ATP [cytosol] + H2O [cytosol] + L-Proline [periplasm] => ADP [cytosol] + H+ [cytosol] + Phosphate [cytosol] + L-Proline [cytosol] | several | - | WP_067277538.1 and WP_067277539.1 and WP_067277542.1 and WP_067277813.1 and WP_078067214.1 | -
L-Prolinylglycine (Pro-Gly) transport via ABC system (periplasm) | ATP [cytosol] + H2O [cytosol] + L-Prolinylglycine [periplasm] => ADP [cytosol] + H+ [cytosol] + Phosphate [cytosol] + L-Prolinylglycine [cytosol] | several | - | WP_067284026.1 and WP_067284028.1 and WP_067284047.1 and WP_067284048.1 and WP_067284647.1 | -
Putrescine transport via ABC system (periplasm) | ATP [cytosol] + H2O [cytosol] + Putrescine [periplasm] => ADP [cytosol] + H+ [cytosol] + Phosphate [cytosol] + Putrescine [cytosol] | several | 3.6.3.31 | WP_067274449.1 or (WP_067274443.1 and WP_067274449.1 and WP_067277371.1 and WP_078067181.1) or (WP_067282647.1 and WP_067284652.1 and WP_067284653.1 and WP_067284654.1) | -
Putrescine transport in via proton symport | H+ [periplasm] + Putrescine [periplasm] => H+ [cytosol] + Putrescine [cytosol] | several | - | WP_067273578.1 | -
P XYLtpp | P-methyltoluene [periplasm] <=> P-methyltoluene [cytosol] | several | - | - | -
Pyruvate transport via sodium symport | Sodium [periplasm] + Pyruvate [periplasm] => Sodium [cytosol] + Pyruvate [cytosol] | several | - | WP_078067561.1 | -
D-ribose transport via ABC system (periplasm) | ATP [cytosol] + H2O [cytosol] + D-Ribose [periplasm] => ADP [cytosol] + H+ [cytosol] + Phosphate [cytosol] + D-Ribose [cytosol] | several | 3.6.3.17 | WP_067284389.1 or (WP_067277280.1 and WP_067277283.1 and WP_067277284.1) or (WP_067277278.1 and WP_067277280.1 and WP_067277283.1 and WP_067277284.1) or (WP_067277278.1 and WP_067277280.1 and WP_067277284.1 and WP_067284338.1) | -
Salmochelin S4 transport via ABC system periplasm | ATP [cytosol] + H2O [cytosol] + Salmochelin-S4 [cytosol] => ADP [cytosol] + H+ [cytosol] + Phosphate [cytosol] + Salmochelin-S4 [periplasm] | several | - | WP_067280855.1 | -
Salicin transport via PEPPyr  periplasm | Phosphoenolpyruvate [cytosol] + Salicin [periplasm] => Pyruvate [cytosol] + Salicin 6-phosphate [cytosol] | several | - | - | -
L-serine reversible transport via proton symport (periplasm) | H+ [periplasm] + L-Serine [periplasm] <=> H+ [cytosol] + L-Serine [cytosol] | several | - | - | -
Shikimate transport in via proton symport (periplasm) | H+ [periplasm] + Shikimate [periplasm] => H+ [cytosol] + Shikimate [cytosol] | several | - | WP_067284892.1 or WP_067285378.1 | -
Spermidine transport via ABC system (periplasm) | ATP [cytosol] + H2O [cytosol] + Spermidine [periplasm] => ADP [cytosol] + H+ [cytosol] + Phosphate [cytosol] + Spermidine [cytosol] | several | 3.6.3.31 | (WP_067274443.1 and WP_067274449.1 and WP_067277371.1 and WP_078067181.1) or (WP_067282647.1 and WP_067284652.1 and WP_067284653.1 and WP_067284654.1) | -
Succinate transport via proton symport (2 H) (periplasm) | 2 H+ [periplasm] + Succinate [periplasm] => 2 H+ [cytosol] + Succinate [cytosol] | several | - | WP_067284233.1 | -
Sulfoacetate transport via ABC system (periplasm) | ATP [cytosol] + H2O [cytosol] + Sulfoacetate [periplasm] => ADP [cytosol] + H+ [cytosol] + Phosphate [cytosol] + Sulfoacetate [cytosol] | several | - | (WP_067279310.1 and WP_067283406.1 and WP_067283408.1) or (WP_067280119.1 and WP_067280122.1 and WP_067280123.1) | -
D Tartrate facilitated transport periplasm | D-tartrate [periplasm] <=> D-tartrate [cytosol] | several | - | - | -
Taurine transport via ABC system (periplasm) | ATP [cytosol] + H2O [cytosol] + Taurine [periplasm] => ADP [cytosol] + H+ [cytosol] + Phosphate [cytosol] + Taurine [cytosol] | several | 3.6.3.36 | (WP_067271771.1 and WP_067280119.1 and WP_067280122.1) or (WP_067279310.1 and WP_067283406.1 and WP_067283408.1) | -
Thymidine transport in via proton symport (periplasm) | H+ [periplasm] + Thymidine [periplasm] <=> H+ [cytosol] + Thymidine [cytosol] | several | - | - | -
L-threonine efflux transport via proton antiport (periplasm) | L-Threonine [cytosol] + H+ [periplasm] => H+ [cytosol] + L-Threonine [periplasm] | several | - | WP_067281061.1 | -
UHBZ1t LPAREN pp RPAREN | H+ [periplasm] + 4-Hydroxybenzoate [periplasm] <=> 4-Hydroxybenzoate [cytosol] + H+ [cytosol] | several | - | WP_078067616.1 | -
Uracil transport in via proton symport (periplasm) | H+ [periplasm] + Uracil [periplasm] => H+ [cytosol] + Uracil [cytosol] | several | - | WP_067274353.1 | -
Urea transport via facilitate diffusion (periplasm) | Urea [periplasm] <=> Urea [cytosol] | several | - | WP_067279713.1 | -
Uridine transport in via proton symport (periplasm) | H+ [periplasm] + Uridine [periplasm] <=> H+ [cytosol] + Uridine [cytosol] | several | - | - | -
L-valine transport via ABC system (periplasm) | ATP [cytosol] + H2O [cytosol] + L-Valine [periplasm] => ADP [cytosol] + H+ [cytosol] + Phosphate [cytosol] + L-Valine [cytosol] | several | - | (WP_067271375.1 and WP_067271603.1 and WP_067278924.1 and WP_067278931.1 and WP_067281955.1) or (WP_067271378.1 and WP_067271381.1 and WP_067271605.1 and WP_067278927.1 and WP_067283657.1) | -
Vanillateproton symport transport | H+ [periplasm] + Vanillate [periplasm] <=> H+ [cytosol] + Vanillate [cytosol] | several | - | WP_078067616.1 | -
L-xylulose transport in via proton symport (periplasm) | H+ [periplasm] + L-Xylulose [periplasm] => H+ [cytosol] + L-Xylulose [cytosol] | several | - | - | -
4-aminobutyrate transport in via proton symport (periplasm) | 4-Aminobutanoate [periplasm] + H+ [periplasm] => 4-Aminobutanoate [cytosol] + H+ [cytosol] | several | - | WP_067273400.1 or WP_078067661.1 | -
4-aminobutyrate/glutamate antiport (periplasm) | 4-Aminobutanoate [cytosol] + L-Glutamate [periplasm] <=> L-Glutamate [cytosol] + 4-Aminobutanoate [periplasm] | several | - | - | -
L-arabinose transport via proton symport (periplasm) | L-Arabinose [periplasm] + H+ [periplasm] <=> L-Arabinose [cytosol] + H+ [cytosol] | several | - | WP_078066918.1 or WP_078067616.1 | -
L-arabinose transport via proton antiport (periplasm) | L-Arabinose [cytosol] + H+ [periplasm] => H+ [cytosol] + L-Arabinose [periplasm] | several | - | WP_078067116.1 | -
L-cysteine export via ABC system (cytoplasm to periplasm) | ATP [cytosol] + L-Cysteine [cytosol] + H2O [cytosol] => ADP [cytosol] + H+ [cytosol] + Phosphate [cytosol] + L-Cysteine [periplasm] | several | 3.6.3.21 | WP_067274091.1 and WP_067284695.1 | -
L-cysteine uptake via ABC system (periplasm) | ATP [cytosol] + H2O [cytosol] + L-Cysteine [periplasm] => ADP [cytosol] + L-Cysteine [cytosol] + H+ [cytosol] + Phosphate [cytosol] | several | 3.6.3.21 | WP_067277697.1 and WP_067278197.1 and WP_067280392.1 | -
L-cysteine export via facilitated transport | L-Cysteine [cytosol] => L-Cysteine [periplasm] | several | - | WP_067272350.1 or WP_067280946.1 | -
D-arabinose transport via proton symport (periplasm) | H+ [periplasm] + D Arabinose [periplasm] => H+ [cytosol] + D Arabinose [cytosol] | several | - | WP_078067616.1 | -
D-arabinose transport via proton antiport (periplasm) | H+ [periplasm] + D Arabinose [cytosol] => H+ [cytosol] + D Arabinose [periplasm] | several | - | WP_067280804.1 or WP_078067116.1 | -
Glutathione export via ABC system (cytoplasm to periplasm) | ATP [cytosol] + Reduced glutathione [cytosol] + H2O [cytosol] => ADP [cytosol] + H+ [cytosol] + Phosphate [cytosol] + Reduced glutathione [periplasm] | several | - | WP_067274091.1 and WP_067284695.1 | -
Reduced glutathione via ABC system (periplasm) | ATP [cytosol] + H2O [cytosol] + Reduced glutathione [periplasm] => ADP [cytosol] + Reduced glutathione [cytosol] + H+ [cytosol] + Phosphate [cytosol] | several | - | (WP_067281917.1 and WP_067284026.1 and WP_067284028.1 and WP_067284183.1) or (WP_067281917.1 and WP_067284026.1 and WP_067284028.1 and WP_078067600.1) | -
L-lysine transport via ABC system (periplasm) | ATP [cytosol] + H2O [cytosol] + L-Lysine [periplasm] => ADP [cytosol] + H+ [cytosol] + L-Lysine [cytosol] + Phosphate [cytosol] | several | 3.6.3.21 | WP_067277697.1 and WP_067278290.1 | -
L-lysine transport out via proton antiport (cytoplasm to periplasm) | L-Lysine [cytosol] + H+ [periplasm] => H+ [cytosol] + L-Lysine [periplasm] | several | - | WP_067283364.1 | -
Melibiose transport in via symport (periplasm) | H+ [periplasm] + Melibiose [periplasm] => H+ [cytosol] + Melibiose [cytosol] | several | - | - | -
Melibiose transport in via antiport (periplasm) | Melibiose [cytosol] + H+ [periplasm] => H+ [cytosol] + Melibiose [periplasm] | several | - | WP_078067116.1 | -

Genes: WP_078067561.1, WP_067274243.1, WP_067276551.1, WP_067283323.1, WP_067285606.1, WP_067273400.1, WP_078067661.1, WP_067281625.1, WP_067284233.1, WP_067281043.1, WP_078067031.1, WP_067277538.1, WP_067277539.1, WP_067277542.1, WP_067277813.1, WP_078067214.1, WP_067271104.1, WP_067272775.1, WP_067281919.1, WP_067284646.1, WP_067285199.1, WP_067284026.1, WP_067284028.1, WP_067284047.1, WP_067284048.1, WP_067284647.1, WP_067273824.1, WP_078067194.1, WP_078066918.1, WP_078067616.1, WP_078067116.1, WP_067277697.1, WP_067278290.1, WP_067277153.1, WP_067278659.1, WP_067278639.1, WP_067280479.1, WP_067278135.1, WP_067279310.1, WP_067283406.1, WP_067283408.1, WP_067280119.1, WP_067280122.1, WP_067280123.1, WP_078067192.1, WP_067281066.1, WP_067271863.1, WP_067274091.1, WP_067284695.1, WP_067278197.1, WP_067280392.1, WP_067272350.1, WP_067280946.1, WP_067280804.1, WP_067272671.1, WP_067271771.1, WP_067285236.1, WP_067272072.1, WP_067280855.1, WP_067278781.1, WP_067271851.1, WP_067272241.1, WP_067273115.1, WP_067273118.1, WP_067280926.1, WP_067276602.1, WP_067279803.1, WP_067280450.1, WP_067277278.1, WP_067277280.1, WP_067277283.1, WP_067277284.1, WP_067284338.1, WP_067272286.1, WP_067276751.1, WP_067274550.1, WP_067272430.1, WP_067277700.1, WP_067279713.1, WP_067281917.1, WP_067284183.1, WP_078067600.1, WP_067271375.1, WP_067271603.1, WP_067278924.1, WP_067278931.1, WP_067281955.1, WP_067271378.1, WP_067271381.1, WP_067271605.1, WP_067278927.1, WP_067283657.1, WP_067276068.1, WP_067283364.1, WP_067281061.1, WP_067284385.1, WP_078067344.1, WP_067282855.1, WP_067274449.1, WP_067274443.1, WP_067277371.1, WP_078067181.1, WP_067282647.1, WP_067284652.1, WP_067284653.1, WP_067284654.1, WP_067273578.1, WP_067284389.1, WP_067284892.1, WP_067285378.1, WP_067274353.1

Subsystem: Transport, Inner Membrane